A KEGG organism pathway
Organism: Microcebus murinus (gray mouse lemur) (Eukaryotes > Animals > Mammals > Primates)
Derived from the reference map by orthology, which does not show that the pathway is active here.

[Genes]
- IDE (105872121): insulysin [K01408; EC 3.4.24.56]
- TNFRSF14 (105877382): tumor necrosis factor receptor superfamily member 14 [K05152]
- NECTIN1 (105876001): poliovirus receptor-related protein 1 [K06081]
- ITGA5 (105871251): integrin alpha-5 [K06484]
- ITGB3 (105863671): integrin beta-3 [K06493]
- NECTIN2 (105869507): poliovirus receptor-related protein 2 [K06531]
- IGF2R (105868590): LOW QUALITY PROTEIN: cation-independent mannose-6-phosphate receptor [K06564]
- PILRA (105868473): paired immunoglobulin-like type 2 receptor [K15411]

This pathway is Virion - Herpesvirus - Microcebus murinus (gray mouse lemur).
KEGG pathway mmur03266
Class: Genetic Information Processing > Information processing in viruses
